Threonine and Lysine Metabolism in Aquaspirillum serpens DSM 68
Subsystem of EMBL GEMs Aquaspirillum serpens DSM 68, a genome-scale metabolic model of Aquaspirillum serpens DSM 68. It holds 13 reactions and 14 genes.
The model file names no subsystems; reactions are grouped by the subsystem or pathway that their identifiers have in BiGG, VMH, KEGG or MetaCyc, so a group may be only a fragment of its pathway.

1. Aspartate-semialdehyde dehydrogenase, EC 1.2.1.11
   L-Aspartate 4-semialdehyde + NADP+ + Phosphate ⇌ 4-Phospho-L-aspartate + H+ + NADPH  (cytosol)
   Genes: WP_022653050.1 or WP_027405124.1

2. Aspartate kinase, EC 2.7.2.4
   L-Aspartate + ATP ⇌ 4-Phospho-L-aspartate + ADP  (cytosol)
   Genes: WP_022654621.1

3. L-allo-threonine dehydrogenase, EC 1.1.1.381
   L-Allo-threonine + NADP+ ⇌ L-2-Amino-3-oxobutanoate + H+ + NADPH  (cytosol)

4. Dihydrodipicolinate synthase
   L-Aspartate 4-semialdehyde + Pyruvate → 2,3-Dihydrodipicolinate + H+ + 2 H2O  (cytosol)
   Genes: WP_022652519.1

5. Dihydrodipicolinate reductase (NADPH), EC 1.3.1.26
   2,3-Dihydrodipicolinate + H+ + NADPH → NADP+ + 2,3,4,5-Tetrahydrodipicolinate  (cytosol)
   Genes: WP_022653154.1

6. Tetrahydrodipicolinate succinylase, EC 2.3.1.117
   H2O + Succinyl-CoA + 2,3,4,5-Tetrahydrodipicolinate → CoA + N-Succinyl-2-L-amino-6-oxoheptanedioate  (cytosol)
   Genes: WP_022654559.1

7. Succinyldiaminopimelate transaminase, EC 2.6.1.17
   2-Oxoglutarate + N-Succinyl-LL-2,6-diaminoheptanedioate ⇌ L-Glutamate + N-Succinyl-2-L-amino-6-oxoheptanedioate  (cytosol)
   Genes: WP_022654558.1

8. Homoserine kinase, EC 2.7.1.39
   ATP + L-Homoserine → ADP + H+ + O-Phospho-L-homoserine  (cytosol)
   Genes: WP_022654678.1

9. Threonine synthase, EC 4.2.3.1
   H2O + O-Phospho-L-homoserine → Phosphate + L-Threonine  (cytosol)
   Genes: WP_022652602.1

10. Succinyl-diaminopimelate desuccinylase, EC 3.5.1.18
   H2O + N-Succinyl-LL-2,6-diaminoheptanedioate → LL-2,6-Diaminoheptanedioate + Succinate  (cytosol)
   Genes: WP_022653021.1

11. Diaminopimelate epimerase, EC 5.1.1.7
   LL-2,6-Diaminoheptanedioate ⇌ Meso-2,6-Diaminoheptanedioate  (cytosol)
   Genes: WP_022654515.1

12. Diaminopimelate decarboxylase, EC 4.1.1.20
   Meso-2,6-Diaminoheptanedioate + H+ → CO2 + L-Lysine  (cytosol)
   Genes: WP_022654683.1

13. Lysine decarboxylase, EC 4.1.1.18
   H+ + L-Lysine → 1,5-Diaminopentane + CO2  (cytosol)
   Genes: WP_022653036.1 or WP_022653890.1